1-deoxy-D-xylulose 5-phosphate biosynthesis in Thiocapsa marina 5811

Class: Metabolic intermediate biosynthesis. Proteins placed by automatic annotation (unreviewed entries).

Sub-pathway: 1-deoxy-D-xylulose 5-phosphate from D-glyceraldehyde 3-phosphate and pyruvate
Step 1 of 1: 1-deoxy-D-xylulose-5-phosphate synthase (EC 2.2.1.7). Genes: dxs (ThimaDRAFT_0076, F9U575), dxs (ThimaDRAFT_1087, F9U7L1)
  D-glyceraldehyde 3-phosphate + pyruvate + H(+) = 1-deoxy-D-xylulose 5-phosphate + CO2 [RHEA:12605]
